Membrane Lipid Metabolism in Glycomyces arizonensis DSM 44726
Subsystem of EMBL GEMs Glycomyces arizonensis DSM 44726, a genome-scale metabolic model of Glycomyces arizonensis DSM 44726. It holds 48 reactions and 13 genes.
The model file names no subsystems; reactions are grouped by the subsystem or pathway that their identifiers have in BiGG, VMH, KEGG or MetaCyc, so a group may be only a fragment of its pathway.

1. Acyl-CoA dehydrogenase (butanoyl-CoA) (ACOAD1f), EC 1.3.99.3
   Butanoyl-CoA + FAD <=> Crotonoyl-CoA + FADH2  (cytosol)
   Genes: WP_026923364.1 or WP_026923511.1 or WP_026924251.1

2. 3-hydroxyacyl-CoA dehydratase (3-hydroxybutanoyl-CoA) (ECOAH1), EC 4.2.1.55
   (S)-3-Hydroxybutanoyl-CoA <=> Crotonoyl-CoA + H2O  (cytosol)
   Genes: WP_026922311.1

3. Acyl-CoA dehydrogenase (hexanoyl-CoA) (ACOAD2f), EC 1.3.99.3
   FAD + Hexanoyl-CoA (n-C6:0CoA) <=> FADH2 + Trans-Hex-2-enoyl-CoA  (cytosol)
   Genes: WP_026923364.1 or WP_026923511.1 or WP_026924251.1

4. 3-hydroxyacyl-CoA dehydratase (3-hydroxyhexanoyl-CoA) (ECOAH2), EC 4.2.1.74
   (S)-3-Hydroxyhexanoyl-CoA <=> H2O + Trans-Hex-2-enoyl-CoA  (cytosol)
   Genes: WP_026922311.1

5. Acyl-CoA dehydrogenase (octanoyl-CoA) (ACOAD3f), EC 1.3.99.3
   FAD + Octanoyl-CoA (n-C8:0CoA) <=> FADH2 + Trans-Oct-2-enoyl-CoA  (cytosol)
   Genes: WP_026923364.1 or WP_026924251.1

6. 3-hydroxyacyl-CoA dehydratase (3-hydroxyoctanoyl-CoA) (ECOAH3), EC 4.2.1.74
   (S)-3-Hydroxyoctanoyl-CoA <=> H2O + Trans-Oct-2-enoyl-CoA  (cytosol)
   Genes: WP_026922311.1

7. Acyl-CoA dehydrogenase (dodecanoyl-CoA) (ACOAD5f), EC 1.3.99.3
   Dodecanoyl-CoA (n-C12:0CoA) + FAD => Trans-Dodec-2-enoyl-CoA + FADH2  (cytosol)
   Genes: WP_026923364.1 or WP_026924251.1

8. 3-hydroxyacyl-CoA dehydratase (3-hydroxydodecanoyl-CoA) (ECOAH5), EC 4.2.1.74
   (S)-3-Hydroxydodecanoyl-CoA <=> Trans-Dodec-2-enoyl-CoA + H2O  (cytosol)
   Genes: WP_026922311.1

9. Acyl-CoA dehydrogenase (tetradecanoyl-CoA) (ACOAD6f), EC 1.3.99.3
   FAD + Tetradecanoyl-CoA (n-C14:0CoA) <=> FADH2 + Trans-Tetradec-2-enoyl-CoA  (cytosol)
   Genes: WP_026923364.1 or WP_026924251.1

10. 3-hydroxyacyl-CoA dehydratase (3-hydroxytetradecanoyl-CoA) (ECOAH6), EC 4.2.1.74
   (S)-3-Hydroxytetradecanoyl-CoA <=> H2O + Trans-Tetradec-2-enoyl-CoA  (cytosol)
   Genes: WP_026922311.1

11. Acyl-CoA dehydrogenase (octadecanoyl-CoA) (ACOAD8f)
   FAD + Stearoyl-CoA (n-C18:0CoA) <=> FADH2 + Trans-Octadec-2-enoyl-CoA  (cytosol)
   Genes: WP_026923364.1 or WP_026924251.1

12. 3-hydroxyacyl-CoA dehydratase (3-hydroxyoctadecanoyl-CoA) (ECOAH8), EC 4.2.1.134
   (S)-3-Hydroxyoctadecanoyl-CoA <=> H2O + Trans-Octadec-2-enoyl-CoA  (cytosol)
   Genes: WP_026922311.1

13. Acetyl-CoA C-acetyltransferase (ACACT1r), EC 2.3.1.9
   2 Acetyl-CoA <=> Acetoacetyl-CoA + CoA  (cytosol)
   Genes: WP_026922725.1 or WP_026923248.1 or WP_026924188.1 or WP_084546195.1

14. 3-hydroxyacyl-CoA dehydrogenase (acetoacetyl-CoA) (HACD1), EC 1.1.1.35
   Acetoacetyl-CoA + H+ + NADH <=> (S)-3-Hydroxybutanoyl-CoA + NAD+  (cytosol)
   Genes: WP_026922311.1 or WP_026924806.1

15. 3-hydroxyacyl-CoA dehydrogenase (acetoacetyl-CoA) (HACD1i), EC 1.1.1.35
   (S)-3-Hydroxybutanoyl-CoA + NAD+ => Acetoacetyl-CoA + H+ + NADH  (cytosol)
   Genes: WP_026922311.1

16. 3-ketoacyl-CoA thiolase (KAT1), EC 2.3.1.9
   Acetoacetyl-CoA + CoA => 2 Acetyl-CoA  (cytosol)
   Genes: WP_026923248.1 or WP_084546195.1

17. Acetyl-CoA C-acyltransferase (butanoyl-CoA) (r) (ACACT2r), EC 2.3.1.9
   Acetyl-CoA + Butanoyl-CoA <=> 3-Oxohexanoyl-CoA + CoA  (cytosol)
   Genes: WP_026923248.1 or WP_026924188.1

18. 3-hydroxyacyl-CoA dehydrogenase (3-oxohexanoyl-CoA) (HACD2), EC 1.1.1.35
   3-Oxohexanoyl-CoA + H+ + NADH <=> (S)-3-Hydroxyhexanoyl-CoA + NAD+  (cytosol)
   Genes: WP_026922311.1 or WP_026924806.1

19. 3-hydroxyacyl-CoA dehydrogenase (3-oxohexanoyl-CoA) (HACD2i), EC 1.1.1.35
   (S)-3-Hydroxyhexanoyl-CoA + NAD+ => 3-Oxohexanoyl-CoA + H+ + NADH  (cytosol)
   Genes: WP_026922311.1

20. Acetyl-CoA C-acyltransferase (hexanoyl-CoA) (r) (ACACT3r), EC 2.3.1.9
   Acetyl-CoA + Hexanoyl-CoA (n-C6:0CoA) <=> 3-Oxooctanoyl-CoA + CoA  (cytosol)
   Genes: WP_026923248.1 or WP_026924188.1

21. 3-hydroxyacyl-CoA dehydrogenase (3-oxooctanoyl-CoA) (HACD3), EC 1.1.1.35
   3-Oxooctanoyl-CoA + H+ + NADH <=> (S)-3-Hydroxyoctanoyl-CoA + NAD+  (cytosol)
   Genes: WP_026922311.1 or WP_026924806.1

22. 3-hydroxyacyl-CoA dehydrogenase (3-oxooctanoyl-CoA) (HACD3i), EC 1.1.1.35
   (S)-3-Hydroxyoctanoyl-CoA + NAD+ => 3-Oxooctanoyl-CoA + H+ + NADH  (cytosol)
   Genes: WP_026922311.1

23. Acetyl-CoA C-acyltransferase (octanoyl-CoA) (r) (ACACT4r), EC 2.3.1.9
   Acetyl-CoA + Octanoyl-CoA (n-C8:0CoA) <=> 3-Oxodecanoyl-CoA + CoA  (cytosol)
   Genes: WP_026923248.1 or WP_026924188.1

24. 3-hydroxyacyl-CoA dehydrogenase (3-oxodecanoyl-CoA) (HACD4), EC 1.1.1.35
   3-Oxodecanoyl-CoA + H+ + NADH <=> (S)-3-Hydroxydecanoyl-CoA + NAD+  (cytosol)
   Genes: WP_026922311.1 or WP_026924806.1

25. 3-hydroxyacyl-CoA dehydratase (3-hydroxydecanoyl-CoA) (ECOAH4), EC 4.2.1.74
   (S)-3-Hydroxydecanoyl-CoA <=> Trans-Dec-2-enoyl-CoA + H2O  (cytosol)
   Genes: WP_026922311.1

26. Acyl-CoA dehydrogenase (decanoyl-CoA) (ACOAD4f), EC 1.3.99.3
   Decanoyl-CoA (n-C10:0CoA) + FAD <=> Trans-Dec-2-enoyl-CoA + FADH2  (cytosol)
   Genes: WP_026923364.1 or WP_026924251.1

27. 3-hydroxyacyl-CoA dehydrogenase (3-oxodecanoyl-CoA) (HACD4i), EC 1.1.1.35
   (S)-3-Hydroxydecanoyl-CoA + NAD+ => 3-Oxodecanoyl-CoA + H+ + NADH  (cytosol)
   Genes: WP_026922311.1

28. Acetyl-CoA C-acyltransferase (dodecanoyl-CoA) (r) (ACACT6r), EC 2.3.1.9
   Acetyl-CoA + Dodecanoyl-CoA (n-C12:0CoA) <=> 3-Oxotetradecanoyl-CoA + CoA  (cytosol)
   Genes: WP_026923248.1 or WP_026924188.1

29. 3-hydroxyacyl-CoA dehydrogenase (3-oxotetradecanoyl-CoA) (HACD6), EC 1.1.1.35
   3-Oxotetradecanoyl-CoA + H+ + NADH <=> (S)-3-Hydroxytetradecanoyl-CoA + NAD+  (cytosol)
   Genes: WP_026922311.1 or WP_026924806.1

30. 3-hydroxyacyl-CoA dehydrogenase (3-oxotetradecanoyl-CoA) (HACD6i), EC 1.1.1.35
   (S)-3-Hydroxytetradecanoyl-CoA + NAD+ => 3-Oxotetradecanoyl-CoA + H+ + NADH  (cytosol)
   Genes: WP_026922311.1

31. Acetyl-CoA C-acyltransferase (tetradecanoyl-CoA) (r) (ACACT7r), EC 2.3.1.9
   Acetyl-CoA + Tetradecanoyl-CoA (n-C14:0CoA) <=> 3-Oxohexadecanoyl-CoA + CoA  (cytosol)
   Genes: WP_026923248.1 or WP_026924188.1

32. 3-hydroxyacyl-CoA dehydrogenase (3-oxohexadecanoyl-CoA) (HACD7), EC 1.1.1.35
   3-Oxohexadecanoyl-CoA + H+ + NADH <=> (S)-3-Hydroxyhexadecanoyl-CoA + NAD+  (cytosol)
   Genes: WP_026922311.1 or WP_026924806.1

33. 3-hydroxyacyl-CoA dehydratase (3-hydroxyhexadecanoyl-CoA) (ECOAH7), EC 4.2.1.74
   (S)-3-Hydroxyhexadecanoyl-CoA <=> H2O + Trans-Hexadec-2-enoyl-CoA  (cytosol)
   Genes: WP_026922311.1

34. Acyl-CoA dehydrogenase (hexadecanoyl-CoA) (ACOAD7f), EC 1.3.99.3
   FAD + Palmitoyl-CoA (n-C16:0CoA) <=> FADH2 + Trans-Hexadec-2-enoyl-CoA  (cytosol)
   Genes: WP_026923364.1 or WP_026924251.1

35. 3-hydroxyacyl-CoA dehydrogenase (3-oxohexadecanoyl-CoA) (HACD7i), EC 1.1.1.35
   (S)-3-Hydroxyhexadecanoyl-CoA + NAD+ => 3-Oxohexadecanoyl-CoA + H+ + NADH  (cytosol)
   Genes: WP_026922311.1

36. Acetyl-CoA acyltransferase (hexadecanoyl-CoA), (r) (ACACT8r)
   3-Oxooctadecanoyl-CoA + CoA <=> Acetyl-CoA + Palmitoyl-CoA (n-C16:0CoA)  (cytosol)
   Genes: WP_026923248.1

37. Acetyl-CoA carboxylase (ACCOAC), EC 6.4.1.2
   Acetyl-CoA + ATP + Bicarbonate => ADP + H+ + Malonyl-CoA + Phosphate  (cytosol)

38. Malonyl-CoA-ACP transacylase (MCOATA), EC 2.3.1.86
   Acyl carrier protein + Malonyl-CoA <=> CoA + Malonyl-[acyl-carrier protein]  (cytosol)
   Genes: WP_026924915.1

39. Fatty acid biosynthesis (n-C12:0) (C120SN)
   Acetoacetyl-ACP + 14 H+ + 4 Malonyl-[acyl-carrier protein] + 10 NADPH => 4 Acyl carrier protein + 4 CO2 + Dodecanoyl-ACP (n-C12:0ACP) + 5 H2O + 10 NADP+  (cytosol)

40. Acetyl-CoA ACP transacylase (ACOATA), EC 2.3.1.86
   Acyl carrier protein + Acetyl-CoA <=> Acetyl-ACP + CoA  (cytosol)
   Genes: WP_026924916.1 or (WP_026924916.1 and WP_026924917.1)

41. Beta-ketoacyl-ACP synthase (KAS14), EC 2.3.1.86
   Acetyl-ACP + H+ + Malonyl-[acyl-carrier protein] => Acyl carrier protein + Acetoacetyl-ACP + CO2  (cytosol)
   Genes: WP_026924916.1

42. Beta-ketoacyl-ACP synthase (2) (KAS15), EC 2.3.1.180
   Acetyl-CoA + H+ + Malonyl-[acyl-carrier protein] => Acetoacetyl-ACP + CO2 + CoA  (cytosol)
   Genes: WP_026924916.1

43. Malonyl-ACP decarboxylase (MACPD), EC 4.1.1.87
   H+ + Malonyl-[acyl-carrier protein] => Acetyl-ACP + CO2  (cytosol)
   Genes: WP_026924916.1 or WP_026924918.1

44. Acetyl-CoA C-acyltransferase (decanoyl-CoA) (r) (ACACT5r), EC 2.3.1.9
   3-Oxododecanoyl-CoA + CoA => Acetyl-CoA + Decanoyl-CoA (n-C10:0CoA)  (cytosol)
   Genes: WP_026923248.1 or WP_026924188.1

45. 3-hydroxyacyl-CoA dehydrogenase (3-oxododecanoyl-CoA) (HACD5), EC 1.1.1.35
   3-Oxododecanoyl-CoA + H+ + NADH <=> (S)-3-Hydroxydodecanoyl-CoA + NAD+  (cytosol)
   Genes: WP_026922311.1 or WP_026924806.1

46. 3-hydroxyacyl-CoA dehydrogenase (3-oxododecanoyl-CoA) (HACD5i), EC 1.1.1.35
   (S)-3-Hydroxydodecanoyl-CoA + NAD+ => 3-Oxododecanoyl-CoA + H+ + NADH  (cytosol)
   Genes: WP_026922311.1

47. 3-hydroxyacyl-CoA dehydrogenase (3-oxooctadecanoyl-CoA), peroxisomal (HACD8), EC 1.1.1.35
   3-Oxooctadecanoyl-CoA + H+ + NADH <=> (S)-3-Hydroxyoctadecanoyl-CoA + NAD+  (cytosol)
   Genes: WP_026922311.1 or WP_026924806.1

48. 3-hydroxyacyl-CoA dehydrogenase (3-oxooctadecanoyl-CoA) (HACD8i), EC 1.1.1.35
   (S)-3-Hydroxyoctadecanoyl-CoA + NAD+ => 3-Oxooctadecanoyl-CoA + H+ + NADH  (cytosol)
   Genes: WP_026922311.1